Pyridoxine 5'-phosphate biosynthesis in Niastella vici

Class: Cofactor biosynthesis. Proteins placed by automatic annotation (unreviewed entries).

Sub-pathway: pyridoxine 5'-phosphate from D-erythrose 4-phosphate
Step 3 of 5: phosphoserine transaminase (EC 2.6.1.52). Genes: serC (A3860_15650, A0A1V9G620)
  4-(phosphooxy)-L-threonine + 2-oxoglutarate = (R)-3-hydroxy-2-oxo-4-phosphooxybutanoate + L-glutamate [RHEA:16573]
  O-phospho-L-serine + 2-oxoglutarate = 3-phosphooxypyruvate + L-glutamate [RHEA:14329]
Step 5 of 5: pyridoxine 5'-phosphate synthase (EC 2.6.99.2). Genes: pdxJ (A3860_28510, A0A1V9FVF6)
  3-amino-2-oxopropyl phosphate + 1-deoxy-D-xylulose 5-phosphate = pyridoxine 5'-phosphate + phosphate + 2 H2O + H(+) [RHEA:15265]
